Methionine Metabolism in Bosea robiniae DSM 26672
Subsystem of EMBL GEMs Bosea robiniae DSM 26672, a genome-scale metabolic model of Bosea robiniae DSM 26672. It holds 17 reactions and 17 genes.
The model file names no subsystems; reactions are grouped by the subsystem or pathway that their identifiers have in BiGG, VMH, KEGG or MetaCyc, so a group may be only a fragment of its pathway.

1. Homoserine O trans acetylase, EC 2.3.1.31
   Acetyl-CoA + L-Homoserine <=> CoA + O Acetyl L homoserine  (cytosol)
   Genes: WP_061963973.1 or WP_091855999.1 or WP_091859630.1 or (WP_091855999.1 and WP_091856000.1)

2. O acetylhomoserine  thiol  lyase, EC 2.5.1.49
   Hydrogen sulfide + O Acetyl L homoserine => Acetate + H+ + L-Homocysteine  (cytosol)
   Genes: WP_061963973.1

3. Adenosylhomocysteinase, EC 3.3.1.1
   S-Adenosyl-L-homocysteine + H2O <=> Adenosine + L-Homocysteine  (cytosol)
   Genes: WP_061971770.1

4. Methionine synthase, EC 2.1.1.13
   5-Methyltetrahydrofolate + L-Homocysteine => H+ + L-Methionine + 5,6,7,8-Tetrahydrofolate  (cytosol)
   Genes: WP_091856426.1

5. Methionine adenosyltransferase, EC 2.5.1.6
   ATP + H2O + L-Methionine => S-Adenosyl-L-methionine + Phosphate + Diphosphate  (cytosol)
   Genes: WP_091857656.1

6. Cytosine 5 methyltransferase, EC 2.1.1.37
   S-Adenosyl-L-methionine + Cytosine <=> S-Adenosyl-L-homocysteine + H+ + 5-Methylcytosine  (cytosol)

7. Methionine g lyase, EC 4.4.1.11
   H2O + L-Methionine => 2-Oxobutanoate + Ammonium + Methanethiol  (cytosol)
   Genes: WP_091855744.1

8. Methionine oxidation (spontaneous)
   Hydrogen peroxide + L-Methionine => H2O + L-Methionine Sulfoxide  (cytosol)
   Genes: none (spontaneous)

9. L-methionine-S-oxide reductase, EC 1.8.4.14
   L-Methionine Sulfoxide + Reduced thioredoxin => H2O + L-Methionine + Oxidized thioredoxin  (cytosol)
   Genes: WP_091857221.1 or WP_091857222.1

10. Methionine oxidation 2 (spontaneous)
   Hydrogen peroxide + L-Methionine => H2O + L-methionine-R-sulfoxide  (cytosol)
   Genes: none (spontaneous)

11. L-methionine-R-sulfoxide reductase, EC 1.8.4.14
   L-methionine-R-sulfoxide + Reduced thioredoxin => H2O + L-Methionine + Oxidized thioredoxin  (cytosol)
   Genes: WP_091856670.1 or WP_091857221.1 or (WP_061971781.1 and WP_091856670.1) or (WP_091856670.1 and WP_091861631.1)

12. METS, EC 2.1.1.13
   5-Methyltetrahydrofolate + L-Homocysteine => L-Methionine + 5,6,7,8-Tetrahydrofolate  (cytosol)
   Genes: WP_091856426.1

13. Homoserine O-succinyltransferase, EC 2.3.1.46
   L-Homoserine + Succinyl-CoA => CoA + O-Succinyl-L-homoserine  (cytosol)

14. O-succinylhomoserine lyase (L-cysteine), EC 2.5.1.48
   L-Cysteine + O-Succinyl-L-homoserine => L-Cystathionine + H+ + Succinate  (cytosol)
   Genes: WP_061963973.1 or (WP_091857460.1 and WP_091862704.1)

15. Cystathionine b-lyase, EC 4.4.1.8
   L-Cystathionine + H2O => L-Homocysteine + Ammonium + Pyruvate  (cytosol)
   Genes: WP_061963973.1 or WP_091855436.1 or WP_091855484.1

16. O-succinylhomoserine lyase (H2S), EC 2.5.1.48
   Hydrogen sulfide + O-Succinyl-L-homoserine => H+ + L-Homocysteine + Succinate  (cytosol)
   Genes: WP_061963973.1

17. O succinylhomoserine lyase  elimination   reversible, EC 4.2.99.9
   H2O + O-Succinyl-L-homoserine => 2-Oxobutanoate + H+ + Ammonium + Succinate  (cytosol)
   Genes: WP_091857460.1 and WP_091862704.1